Organism: Mesorhizobium delmotii. Proteins placed by automatic annotation (unreviewed entries).

Member: molybdopterin synthase (EC 2.8.1.12). Genes: moaE (BQ8482_330011, A0A2P9AP22)
  2 [molybdopterin-synthase sulfur-carrier protein]-C-terminal-Gly-aminoethanethioate + cyclic pyranopterin phosphate + H2O = molybdopterin + 2 [molybdopterin-synthase sulfur-carrier protein]-C-terminal Gly-Gly + 2 H(+) [RHEA:26333]
Member: molybdopterin molybdotransferase (EC 2.10.1.1). Genes: BQ8482_100164 (A0A2P9AA25), BQ8482_290125 (A0A2P9AN14)
  adenylyl-molybdopterin + molybdate = Mo-molybdopterin + AMP + H(+) [RHEA:35047]
Member: GTP 3',8-cyclase (EC 4.1.99.22). Genes: moaA (BQ8482_60036, A0A2P9AUZ2)
  GTP + AH2 + S-adenosyl-L-methionine = (8S)-3',8-cyclo-7,8-dihydroguanosine 5'-triphosphate + 5'-deoxyadenosine + L-methionine + A + H(+) [RHEA:49576]
Member: cyclic pyranopterin monophosphate synthase (EC 4.6.1.17). Genes: moaC (BQ8482_100165, A0A2P9AA26)
  (8S)-3',8-cyclo-7,8-dihydroguanosine 5'-triphosphate = cyclic pyranopterin phosphate + diphosphate [RHEA:49580]
Other members. Genes: moaB (BQ8482_111483, A0A2P9AEL0)

Pathway: molybdopterin biosynthesis (cofactor biosynthesis) in Mesorhizobium delmotii.
